One subsystem of Path2Models BMID000000142642, a genome-scale metabolic model of Methylocystis sp. (strain SC2): 21 reactions and 19 genes.
The model assigns no subsystems; reactions are grouped by the KEGG pathway of their KEGG reaction, so a group may be only a fragment of its pathway. Arrows are two-way because the pipeline did not curate directions.

1. alpha-D-Glucose 6-phosphate ketol-isomerase, EC 5.3.1.9
   beta-D-fructofuranose 6-phosphate(2-) <=> alpha-D-glucose 6-phosphate(2-)  (intracellular)
   Genes: BN69_3623

2. alpha-D-Glucose 1-phosphate 1,6-phosphomutase, EC 5.4.2.10, 5.4.2.2, 5.4.2.5, 5.4.2.6, 5.4.2.8
   alpha-D-glucose 6-phosphate(2-) <=> alpha-D-glucose 1-phosphate(2-)  (intracellular)
   Genes: BN69_2936 or BN69_3458

3. UTP:alpha-D-glucose-1-phosphate uridylyltransferase, EC 2.7.7.9
   H(+) + diphosphate(3-) + UDP-D-glucose(2-) <=> H(+) + UTP (3-) + alpha-D-glucose 1-phosphate(2-)  (intracellular)
   Genes: BN69_1090

4. UDP-glucose glucophosphohydrolase, EC 3.6.1.45, 3.6.1.8, 3.6.1.9
   H2O + UDP-D-glucose(2-) <=> 2 H(+) + UMP(2-) + alpha-D-glucose 1-phosphate(2-)  (intracellular)
   Genes: BN69_0228

5. CTP:alpha-D-glucose-1-phosphate cytidylyltransferase, EC 2.7.7.33
   H(+) + diphosphate(3-) + CDP-D-glucose(2-) <=> H(+) + CTP(3-) + alpha-D-glucose 1-phosphate(2-)  (intracellular)
   Genes: BN69_1214

6. ATP:alpha-D-glucose-1-phosphate adenylyltransferase, EC 2.7.7.27
   H(+) + ATP + alpha-D-glucose 1-phosphate(2-) <=> diphosphate(3-) + ADP-D-glucose  (intracellular)
   Genes: BN69_1968

7. ADP-glucose:1,4-alpha-D-glucan 4-alpha-D-glucosyltransferase, EC 2.4.1.21
   linear maltodextrin + ADP <=> ADP-D-glucose + linear maltodextrin  (intracellular)
   Genes: BN69_1967

8. 1,4-alpha-D-Glucan:1,4-alpha-D-glucan 6-alpha-D-(1,4-alpha-D-glucano)-transferase, EC 2.4.1.18
   linear maltodextrin <=> starch  (intracellular)
   Genes: BN69_1970

9. 1,4-alpha-D-Glucan:orthophosphate alpha-D-glucosyltransferase, EC 2.4.1.1
   linear maltodextrin + alpha-D-glucose 1-phosphate(2-) <=> starch + phosphate  (intracellular)
   Genes: BN69_1971

10. R09995
   alpha,alpha-trehalose <=> starch  (intracellular)
   Genes: BN69_1966

11. 1,4-alpha-D-Glucan:1,4-alpha-D-glucan 4-alpha-D-glycosyltransferase, EC 2.4.1.25
   maltose <=> D-glucopyranose + linear maltodextrin  (intracellular)
   Genes: BN69_1883

12. ATP:alpha-D-glucose 6-phosphotransferase, EC 2.7.1.1, 2.7.1.2
   H(+) + alpha-D-glucose 6-phosphate(2-) + ADP <=> ATP + alpha-D-glucose  (intracellular)
   Genes: BN69_1880

13. sucrose alpha-glucohydrolase, EC 3.2.1.20, 3.2.1.21, 3.2.1.22, 3.2.1.26, 3.2.1.48
   sucrose + H2O <=> beta-D-fructofuranose + alpha-D-glucose  (intracellular)
   Genes: BN69_1883

14. D-Glucoside glucohydrolase, EC 3.2.1.21
   H2O + D-glucoside <=> a primary alcohol + alpha-D-glucose  (intracellular)
   Genes: BN69_1882

15. maltose glucohydrolase, EC 3.2.1.20
   maltose + H2O <=> 2 alpha-D-glucose  (intracellular)
   Genes: BN69_1883

16. alpha-D-Glucose 6-phosphate phosphohydrolase, EC 3.1.3.9
   H2O + alpha-D-glucose 6-phosphate(2-) <=> phosphate + alpha-D-glucose  (intracellular)
   Genes: BN69_1880

17. ATP:D-fructose 6-phosphotransferase, EC 2.7.1.1, 2.7.1.4
   H(+) + ADP + beta-D-fructofuranose 6-phosphate(2-) <=> beta-D-fructofuranose + ATP  (intracellular)
   Genes: BN69_0626

18. UDP-glucose:NAD+ 6-oxidoreductase, EC 1.1.1.22
   H2O + UDP-D-glucose(2-) + 2 NAD(+) <=> 3 H(+) + 2 NADH(2-) + UDP-alpha-D-glucuronate(3-)  (intracellular)
   Genes: BN69_2083 or BN69_2224

19. UDP-glucuronate 4-epimerase, EC 5.1.3.6
   UDP-alpha-D-galacturonate <=> UDP-alpha-D-glucuronate(3-)  (intracellular)
   Genes: BN69_2304 or BN69_2393

20. cellobiose glucohydrolase, EC 3.2.1.21
   H2O + cellobiose <=> 2 beta-D-glucose  (intracellular)
   Genes: BN69_1882

21. 1,4-beta-D-Glucan glucohydrolase, EC 3.2.1.21
   H2O + Cellulose <=> beta-D-glucose + Cellulose  (intracellular)
   Genes: BN69_1882

Genes: BN69_3623, BN69_2936, BN69_3458, BN69_1880, BN69_1090, BN69_2083, BN69_2224, BN69_0626, BN69_0228, BN69_1882, BN69_1883, BN69_1214, BN69_2304, BN69_2393, BN69_1968, BN69_1970, BN69_1971, BN69_1967, BN69_1966

Subsystem: Starch and sucrose metabolism